A KEGG organism pathway
Organism: Arsenophonus endosymbiont of Aphis craccivora (Prokaryotes > Bacteria > Enterobacteria > Arsenophonus)
Projected from a reference pathway through KEGG orthologs, so not all of it need apply to this organism.

Reaction sequence 1:
1) Glycerone phosphate <=> D-Glyceraldehyde 3-phosphate. D-Glyceraldehyde 3-phosphate <=> Glycerone phosphate (R01015, EC 5.3.1.1). Catalysed by triosephosphate isomerase (TIM): tpiA (E3U36_04360).
2) D-Glyceraldehyde 3-phosphate <=> 3-Phospho-D-glyceroyl phosphate. D-Glyceraldehyde 3-phosphate + Orthophosphate + NAD+ <=> 3-Phospho-D-glyceroyl phosphate + NADH + H+ (R01061, EC 1.2.1.12). Catalysed by glyceraldehyde 3-phosphate dehydrogenase (phosphorylating): gapA (E3U36_10845).
3) 3-Phospho-D-glyceroyl phosphate <=> 3-Phospho-D-glycerate. ATP + 3-Phospho-D-glycerate <=> ADP + 3-Phospho-D-glyceroyl phosphate (R01512, EC 2.7.2.3). Catalysed by phosphoglycerate kinase: E3U36_05675.
4) 3-Phospho-D-glycerate <=> 2-Phospho-D-glycerate. 2-Phospho-D-glycerate <=> 3-Phospho-D-glycerate (R01518, EC 5.4.2.11). Catalysed by 2,3-bisphosphoglycerate-dependent phosphoglycerate mutase: gpmA (E3U36_03510); 2,3-bisphosphoglycerate-dependent phosphoglycerate mutase: gpmB (E3U36_01640).
5) 2-Phospho-D-glycerate <=> Phosphoenolpyruvate. 2-Phospho-D-glycerate <=> Phosphoenolpyruvate + H2O (R00658, EC 4.2.1.11). Catalysed by enolase 1/2/3: E3U36_11465.
6) Phosphoenolpyruvate => Pyruvate. ATP + Pyruvate <=> ADP + Phosphoenolpyruvate (R00200, EC 2.7.1.40). Catalysed by pyruvate kinase: pykF (E3U36_09650).

Reaction sequence 2:
1) Pyruvate + Thiamin diphosphate => 2-(alpha-Hydroxyethyl)thiamine diphosphate. Pyruvate + Thiamin diphosphate <=> 2-(alpha-Hydroxyethyl)thiamine diphosphate + CO2 (R00014, EC 1.2.4.1). Catalysed by pyruvate dehydrogenase E1 component: aceE (E3U36_05780).
2) 2-(alpha-Hydroxyethyl)thiamine diphosphate + Enzyme N6-(lipoyl)lysine <=> [Dihydrolipoyllysine-residue acetyltransferase] S-acetyldihydrolipoyllysine + Thiamin diphosphate (R03270, EC 1.2.4.1). Catalysed by pyruvate dehydrogenase E1 component: aceE.
3) [Dihydrolipoyllysine-residue acetyltransferase] S-acetyldihydrolipoyllysine <=> Acetyl-CoA + Enzyme N6-(dihydrolipoyl)lysine. Acetyl-CoA + Enzyme N6-(dihydrolipoyl)lysine <=> CoA + [Dihydrolipoyllysine-residue acetyltransferase] S-acetyldihydrolipoyllysine (R02569, EC 2.3.1.12). Catalysed by pyruvate dehydrogenase E2 component (dihydrolipoyllysine-residue acetyltransferase): aceF (E3U36_05775).
* Alternative to steps 1-3: Pyruvate => Acetyl-CoA. Pyruvate + CoA + NAD+ <=> Acetyl-CoA + CO2 + NADH + H+ (R00209, EC 1.2.1.104). Catalysed by pyruvate dehydrogenase E1 component: aceE; dihydrolipoyl dehydrogenase: lpdA (E3U36_05770); pyruvate dehydrogenase E2 component (dihydrolipoyllysine-residue acetyltransferase): aceF.
4) Enzyme N6-(dihydrolipoyl)lysine <=> Enzyme N6-(lipoyl)lysine. Enzyme N6-(dihydrolipoyl)lysine + NAD+ <=> Enzyme N6-(lipoyl)lysine + NADH + H+ (R07618, EC 1.8.1.4). Catalysed by dihydrolipoyl dehydrogenase: lpdA.

Reaction sequence 3 (genes listed for only part of it):
1) alpha-D-Glucose => alpha-D-Glucose 6-phosphate. Reaction R01786 or R02189 or R09085. No gene is listed for this step.
2) alpha-D-Glucose 6-phosphate <=> D-Fructose 6-phosphate (R13199, EC 5.3.1.9). Catalysed by glucose-6-phosphate isomerase: E3U36_05955.
3) D-Fructose 6-phosphate => D-Fructose 1,6-bisphosphate. ATP + D-Fructose 6-phosphate <=> ADP + D-Fructose 1,6-bisphosphate (R00756, EC 2.7.1.11). Catalysed by 6-phosphofructokinase 1: pfkA (E3U36_08565).
4) D-Fructose 1,6-bisphosphate <=> Glycerone phosphate + D-Glyceraldehyde 3-phosphate (R01068, EC 4.1.2.13). Catalysed by fructose-bisphosphate aldolase, class II: fbaA (E3U36_05670).
5) Glycerone phosphate <=> D-Glyceraldehyde 3-phosphate. Reaction R01015 (tpiA), as in step 1 of reaction sequence 1.
6) D-Glyceraldehyde 3-phosphate <=> 3-Phospho-D-glyceroyl phosphate. Reaction R01061 (gapA), as in step 2 of reaction sequence 1.
7) 3-Phospho-D-glyceroyl phosphate <=> 3-Phospho-D-glycerate. Reaction R01512 (E3U36_05675), as in step 3 of reaction sequence 1.
8) 3-Phospho-D-glycerate <=> 2-Phospho-D-glycerate. Reaction R01518 (gpmA, gpmB), as in step 4 of reaction sequence 1.
9) 2-Phospho-D-glycerate <=> Phosphoenolpyruvate. Reaction R00658 (E3U36_11465), as in step 5 of reaction sequence 1.
10) Phosphoenolpyruvate => Pyruvate. Reaction R00200 (pykF), as in step 6 of reaction sequence 1.

Further reactions:
* Oxaloacetate => Phosphoenolpyruvate. ATP + Oxaloacetate <=> ADP + Phosphoenolpyruvate + CO2 (R00341, EC 4.1.1.49). Catalysed by phosphoenolpyruvate carboxykinase (ATP): pckA (E3U36_05600).
* alpha-D-Glucose 6-phosphate <=> beta-D-Glucose 6-phosphate (R02739, EC 5.3.1.9). Catalysed by glucose-6-phosphate isomerase: E3U36_05955.
* alpha-D-Glucose 6-phosphate <=> beta-D-Fructose 6-phosphate (R02740, EC 5.3.1.9). Catalysed by glucose-6-phosphate isomerase: E3U36_05955.
* Ethanol <=> Acetaldehyde. Ethanol + NAD+ <=> Acetaldehyde + NADH + H+ (R00754, EC 1.1.1.1). Catalysed by alcohol dehydrogenase: E3U36_01885.
* D-Glucose 1-phosphate <=> alpha-D-Glucose 6-phosphate (R00959, EC 5.4.2.2). Catalysed by phosphoglucomutase: E3U36_02250.
* D-Glucose => alpha-D-Glucose 6-phosphate. Protein N(pi)-phospho-L-histidine + D-Glucose <=> Protein histidine + alpha-D-Glucose 6-phosphate (R02738, EC 2.7.1.199). Catalysed by sugar PTS system EIIA component: E3U36_02940.
* Salicin => Salicin 6-phosphate. Protein N(pi)-phospho-L-histidine + Salicin <=> Protein histidine + Salicin 6-phosphate (R04394, EC 2.7.1.-). Catalysed by sugar PTS system EIIA component: E3U36_02940.
* Arbutin => Arbutin 6-phosphate. Protein N(pi)-phospho-L-histidine + Arbutin <=> Protein histidine + Arbutin 6-phosphate (R05132, EC 2.7.1.-). Catalysed by sugar PTS system EIIA component: E3U36_02940.

Compounds on the reference map, across all species:
Pyruvate; Acetyl-CoA; D-Glucose; Acetate; Oxaloacetate; Thiamin diphosphate; Phosphoenolpyruvate; Acetaldehyde; D-Fructose 6-phosphate; D-Glucose 1-phosphate; Glycerone phosphate; D-Glyceraldehyde 3-phosphate; (S)-Lactate; 3-Phospho-D-glycerate; beta-D-Glucose; 3-Phospho-D-glyceroyl phosphate; alpha-D-Glucose; D-Fructose 1,6-bisphosphate; Ethanol; 2-Phospho-D-glycerate; alpha-D-Glucose 6-phosphate; 2,3-Bisphospho-D-glycerate; beta-D-Glucose 6-phosphate; Salicin; 2-(alpha-Hydroxyethyl)thiamine diphosphate; Arbutin; Arbutin 6-phosphate; Salicin 6-phosphate; Enzyme N6-(lipoyl)lysine; Enzyme N6-(dihydrolipoyl)lysine; [Dihydrolipoyllysine-residue acetyltransferase] S-acetyldihydrolipoyllysine

The pathway described above: Glycolysis / Gluconeogenesis - Arsenophonus endosymbiont of Aphis craccivora
KEGG pathway aed00010
Class: Metabolism > Carbohydrate metabolism

Glycolysis is the process of converting glucose into pyruvate and generating small amounts of ATP (energy) and NADH (reducing power). It is a central pathway that produces important precursor metabolites: six-carbon compounds of glucose-6P and fructose-6P and three-carbon compounds of glycerone-P, glyceraldehyde-3P, glycerate-3P, phosphoenolpyruvate, and pyruvate. Acetyl-CoA, another important precursor metabolite, is produced by oxidative decarboxylation of pyruvate. When the enzyme genes of this pathway are examined in completely sequenced genomes, the reaction steps of three-carbon compounds from glycerone-P to pyruvate form a conserved core module, which is found in almost all organisms and which sometimes contains operon structures in bacterial genomes. Gluconeogenesis is a synthesis pathway of glucose from noncarbohydrate precursors. It is essentially a reversal of glycolysis with minor variations of alternative paths.

Modules complete in this genome:
* Glycolysis, core module involving three-carbon compounds (M00002)
* Pyruvate oxidation, pyruvate => acetyl-CoA (M00307)

Related pathways:
* Citrate cycle (TCA cycle); Pentose phosphate pathway; Starch and sucrose metabolism; Pyruvate metabolism; Propanoate metabolism; Carbon fixation by Calvin cycle
